MapMan bin: Protein biosynthesis > aminoacyl-tRNA synthetase activities > histidine-tRNA ligase
Species: Cucumis sativus
Database: MapMan bin assignment (MapMan store resource 536)
Identifier: 17.2.10
Parent bin: Protein biosynthesis > aminoacyl-tRNA synthetase activities

Genes assigned to this bin (2):
- csav3_2g033230
- csav3_6g039980
